# DNA damage response > nucleotide excision repair (NER) > transcription-coupled nucleotide excision repair (TC-NER) > DNA repair protein (CSA)

Organism: Brassica napus
Source: MapMan bin assignment (PLAZA 5.0)

Genes assigned to this bin (2):
- C05p26470
- A09p38320

Identifier: 14.6.2.1
Parent bin: DNA damage response > nucleotide excision repair (NER) > transcription-coupled nucleotide excision repair (TC-NER)
